Organism: Ceratophyllum demersum
Source: MapMan bin assignment (PLAZA 5.0)

Genes assigned to this bin (1):
- CDE11G0719

MapMan bin: Vesicle trafficking > post-Golgi trafficking > clathrin coated vesicle (CCV) machinery > AP-5 cargo adaptor complex > medium subunit mu (AP5M)
Identifier: 22.3.1.6.3
Parent bin: Vesicle trafficking > post-Golgi trafficking > clathrin coated vesicle (CCV) machinery > AP-5 cargo adaptor complex
